Organism: Setaria italica
Source: MapMan bin assignment (PLAZA 5.0)

Genes assigned to this bin (1):
- Seita.8G065000

MapMan bin: Protein translocation > chloroplast > inner envelope Sec2 post-import insertion system > component SecA2
Identifier: 23.1.4.1
Parent bin: Protein translocation > chloroplast > inner envelope Sec2 post-import insertion system
